Ascorbate and aldarate metabolism - Rhodococcus rhodochrous
KEGG pathway rrt00053
Organism: Rhodococcus rhodochrous (Prokaryotes > Bacteria > Actinomycetota > Rhodococcus)
Genes are placed on KEGG's reference pathway by orthology. The organism may not use every step.
Class: Metabolism > Carbohydrate metabolism

Reactions
* UDP-glucose => UDP-glucuronate. UDP-glucose + H2O + 2 NAD+ <=> UDP-glucuronate + 2 NADH + 2 H+ (R00286, EC 1.1.1.22). Catalysed by UDPglucose 6-dehydrogenase: tuaD (4535765_04091).
* D-Glucuronolactone <=> D-Glucarate. D-Glucuronolactone + NAD+ + 2 H2O <=> D-Glucarate + NADH + H+ (R02957, EC 1.2.1.3). Catalysed by aldehyde dehydrogenase (NAD+): betB_1 (4535765_00362), 4535765_00823, 4535765_01616, xylC_3 (4535765_02377), 4535765_04216, 4535765_04318, gbsA (4535765_04333).
* 2,5-Dioxopentanoate <=> 2-Oxoglutarate. 2,5-Dioxopentanoate + NADP+ + H2O <=> 2-Oxoglutarate + NADPH + H+ (R00264, EC 1.2.1.3). Catalysed by aldehyde dehydrogenase (NAD+): betB_1, 4535765_00823, 4535765_01616, xylC_3, 4535765_04216, 4535765_04318, gbsA.
